Organism: Arabidopsis halleri
Source: PlantRegMap
Method: promoter motif matches that lie in conserved elements or pass the FunTFBS conservation filter

Targets with a functional binding site (FunTFBS) (68):
Araha.0118s0004 Araha.0298s0004 Araha.0303s0006 Araha.0303s0017 Araha.0403s0009 Araha.0437s0001 Araha.0447s0005 Araha.0769s0004 Araha.0769s0006 Araha.10136s0007 Araha.10371s0011 Araha.11735s0001 Araha.11900s0006 Araha.11909s0002 Araha.12076s0003 Araha.1264s0001 Araha.12817s0001 Araha.13019s0002 Araha.13138s0003 Araha.13660s0009 Araha.14613s0001 Araha.15805s0003 Araha.17390s0007 Araha.17420s0008 Araha.18479s0005
Araha.18757s0001 Araha.18894s0009 Araha.1906s0014 Araha.19538s0002 Araha.21372s0008 Araha.2152s0007 Araha.21824s0001 Araha.22085s0001 Araha.22441s0001 Araha.25676s0012 Araha.26208s0003 Araha.2690s0003 Araha.2893s0006 Araha.29413s0010 Araha.3282s0009 Araha.34065s0003 Araha.3975s0016 Araha.4197s0023 Araha.4262s0009 Araha.4302s0001 Araha.4538s0025 Araha.45936s0002 Araha.4747s0010 Araha.47651s0002 Araha.5006s0016
Araha.5556s0002 Araha.5644s0003 Araha.5942s0008 Araha.6102s0006 Araha.6257s0001 Araha.6366s0014 Araha.6810s0003 Araha.7279s0007 Araha.7365s0001 Araha.7513s0011 Araha.7989s0007 Araha.8488s0008 Araha.8678s0010 Araha.8819s0022 Araha.8974s0006 Araha.9206s0004 Araha.9364s0001 Araha.9764s0007

Targets with a motif in a conserved element (162):
Araha.13104s0005, Araha.1971s0015, Araha.1911s0002, Araha.2310s0011, Araha.0550s0011, Araha.0403s0011, Araha.24710s0005, Araha.31673s0008, Araha.15691s0003, Araha.0709s0007, Araha.9679s0002, Araha.8490s0014, Araha.17420s0002, Araha.4235s0010, Araha.38915s0002, Araha.6003s0010, Araha.16357s0003, Araha.11753s0002, Araha.6867s0001, Araha.1197s0005, Araha.11949s0004, Araha.3034s0008, Araha.15691s0004, Araha.1612s0029, Araha.14034s0009,
Araha.10572s0004, Araha.9920s0006, Araha.11630s0008, Araha.4280s0008, Araha.1918s0007, Araha.35673s0001, Araha.2817s0009, Araha.17479s0004, Araha.13651s0001, Araha.8816s0004, Araha.27686s0004, Araha.8926s0004, Araha.8600s0010, Araha.1084s0059, Araha.26289s0004, Araha.14596s0002, Araha.14596s0001, Araha.6366s0010, Araha.14169s0001, Araha.15162s0002, Araha.10976s0017, Araha.10371s0012, Araha.14376s0005, Araha.30680s0003, Araha.7100s0006,
Araha.6322s0001, Araha.20861s0002, Araha.47494s0004, Araha.0299s0008, Araha.10536s0002, Araha.10007s0008, Araha.49879s0001, Araha.28944s0004, Araha.3105s0039, Araha.7305s0004, Araha.0665s0005, Araha.4965s0005, Araha.10203s0005, Araha.8092s0011, Araha.19926s0007, Araha.3845s0004, Araha.12146s0005, Araha.2594s0005, Araha.3199s0005, Araha.10968s0005, Araha.0656s0009, Araha.3845s0005, Araha.8579s0003, Araha.1645s0003, Araha.12985s0005,
Araha.3451s0007, Araha.16804s0017, Araha.10953s0003, Araha.2017s0004, Araha.13289s0003, Araha.35185s0001, Araha.18004s0005, Araha.5599s0009, Araha.57288s0006, Araha.2152s0001, Araha.1835s0011, Araha.17879s0003, Araha.2977s0006, Araha.11377s0001, Araha.21362s0004, Araha.0503s0006, Araha.4647s0009, Araha.10736s0002, Araha.5366s0011, Araha.2632s0001, Araha.5092s0013, Araha.13825s0009, Araha.24158s0006, Araha.6161s0009, Araha.32566s0002,
Araha.3417s0004, Araha.4542s0003, Araha.11357s0007, Araha.17267s0002, Araha.2471s0002, Araha.41014s0002, Araha.17718s0003, Araha.23851s0002, Araha.23701s0002, Araha.17969s0003, Araha.18658s0001, Araha.4280s0007, Araha.8902s0001, Araha.7837s0017, Araha.25314s0001, Araha.34311s0001, Araha.23826s0002, Araha.7365s0004, Araha.4200s0006, Araha.5821s0010, Araha.30341s0002, Araha.13516s0015, Araha.16775s0001, Araha.3774s0004, Araha.1654s0005,
Araha.0363s0012, Araha.27810s0008, Araha.21866s0003, Araha.21866s0004, Araha.3974s0020, Araha.4365s0001, Araha.4881s0005, Araha.27797s0006, Araha.24710s0004, Araha.13428s0004, Araha.4024s0007, Araha.6742s0002, Araha.1197s0006, Araha.4168s0005, Araha.9453s0002, Araha.5856s0006, Araha.48336s0002, Araha.21283s0004, Araha.3415s0003, Araha.54009s0001, Araha.35247s0007, Araha.9462s0004, Araha.0783s0013, Araha.3916s0002, Araha.17470s0005,
Araha.12970s0004, Araha.3323s0004, Araha.2471s0012, Araha.28943s0003, Araha.66739s0003, Araha.3975s0002, Araha.12204s0002, Araha.7900s0018, Araha.34065s0002, Araha.3248s0006, Araha.4069s0001, Araha.2605s0002

Regulon: Araha.4954s0012 targets
